Fatty acids biosynthesis in Alcaligenes faecalis ZD02

Genome GCF_000967305.2 (Betaproteobacteria); 15 of 15 orthologous groups present.

- AccA, Acetyl-CoA carboxylase alpha subunit (COG0825; EC 6.4.1.2): UZ73_RS05770 (WP_042483971.1, 321 aa)
  hydrogencarbonate + acetyl-CoA + ATP = malonyl-CoA + ADP + phosphate + H(+)
- AccB, Biotin carboxyl carrier protein (COG0511): UZ73_RS13760 (WP_009460610.1, 150 aa)
- AccC, Biotin carboxylase (COG0439; EC 6.3.4.14): UZ73_RS13765 (WP_045929652.1, 449 aa)
  N(6)-biotinyl-L-lysyl-[protein] + hydrogencarbonate + ATP = N(6)-carboxybiotinyl-L-lysyl-[protein] + ADP + phosphate + H(+)
- AccD, Acetyl-CoA carboxylase beta subunit (COG0777; EC 6.4.1.2): UZ73_RS03395 (WP_039943198.1, 292 aa), UZ73_RS05845 (WP_045931044.1, 300 aa)
  hydrogencarbonate + acetyl-CoA + ATP = malonyl-CoA + ADP + phosphate + H(+)
- FabD, Malonyl CoA-acyl carrier protein transacylase (COG0331; EC 2.3.1.39): UZ73_RS03330 (WP_045930229.1, 312 aa), UZ73_RS05865 (WP_045931041.1, 309 aa)
  holo-[ACP] + malonyl-CoA = malonyl-[ACP] + CoA
- FabH, 3-oxoacyl-[acyl-carrier-protein] synthase III (COG0332; EC 2.3.1.41;EC 2.3.1.180): UZ73_RS03335 (WP_045930230.1, 325 aa), UZ73_RS09035 (WP_045930672.1, 636 aa)
  a fatty acyl-[ACP] + malonyl-[ACP] + H(+) = a 3-oxoacyl-[ACP] + holo-[ACP] + CO2; malonyl-[ACP] + acetyl-CoA + H(+) = 3-oxobutanoyl-[ACP] + CO2 + CoA
- FabG, 3-oxoacyl-[acyl-carrier-protein] reductase (COG1028; EC 1.1.1.100): UZ73_RS00220 (WP_045929877.1, 253 aa), UZ73_RS00575 (WP_042480846.1, 251 aa), UZ73_RS00580 (WP_045929920.1, 248 aa), UZ73_RS02800 (WP_035272596.1, 264 aa), UZ73_RS03325 (WP_042482415.1, 247 aa), UZ73_RS03715 (WP_042488285.1, 260 aa), UZ73_RS04225 (WP_045930311.1, 271 aa), UZ73_RS04340 (WP_045930326.1, 250 aa), UZ73_RS04345 (WP_045930327.1, 250 aa), UZ73_RS04360 (WP_045930329.1, 248 aa), UZ73_RS05015 (WP_009461640.1, 238 aa), UZ73_RS05270 (WP_045931099.1, 245 aa), UZ73_RS05515 (WP_045931076.1, 250 aa), UZ73_RS05550 (WP_045931197.1, 276 aa), UZ73_RS06940 (WP_009455130.1, 252 aa), UZ73_RS07435 (WP_045930870.1, 249 aa), UZ73_RS08005 (WP_045930809.1, 257 aa), UZ73_RS09210 (WP_042488647.1, 262 aa), UZ73_RS10305 (WP_045930507.1, 260 aa), UZ73_RS10335 (WP_042484928.1, 243 aa), UZ73_RS11865 (WP_042485601.1, 246 aa), UZ73_RS13835 (WP_045929662.1, 251 aa), UZ73_RS14345 (WP_045929738.1, 323 aa), UZ73_RS15805 (WP_045931706.1, 234 aa), UZ73_RS16165 (WP_042488955.1, 275 aa), UZ73_RS16575 (WP_042487909.1, 254 aa), UZ73_RS16705 (WP_045931600.1, 247 aa), UZ73_RS17885 (WP_045931441.1, 256 aa), UZ73_RS18440 (WP_045931378.1, 260 aa), UZ73_RS18720 (WP_045931343.1, 262 aa), UZ73_RS19910 (WP_223253984.1, 1216 aa)
  a (3R)-hydroxyacyl-[ACP] + NADP(+) = a 3-oxoacyl-[ACP] + NADPH + H(+)
- FabA, 3-hydroxymyristoyl/3-hydroxydecanoyl-[acyl carrier protein] dehydratase (COG0764; EC 4.2.1.59): UZ73_RS00390 (WP_003799758.1, 151 aa)
  a (3R)-hydroxyacyl-[ACP] = a (2E)-enoyl-[ACP] + H2O
- FabI, Enoyl-[acyl-carrier-protein] reductase (COG0623; EC 1.3.1.9): UZ73_RS14465 (WP_045929754.1, 261 aa)
  a 2,3-saturated acyl-[ACP] + NAD(+) = a (2E)-enoyl-[ACP] + NADH + H(+)
- FabB, 3-oxoacyl-[acyl-carrier-protein] synthase (COG0304; EC 2.3.1.41): UZ73_RS03315 (WP_045930228.1, 410 aa)
  a fatty acyl-[ACP] + malonyl-[ACP] + H(+) = a 3-oxoacyl-[ACP] + holo-[ACP] + CO2
- PaaJ, Acetyl-CoA acetyltransferase (COG0183; EC 2.3.1.9): UZ73_RS00600 (WP_045929923.1, 381 aa), UZ73_RS00660 (WP_045929927.1, 390 aa), UZ73_RS00665 (WP_045929928.1, 393 aa), UZ73_RS04355 (WP_045930328.1, 394 aa), UZ73_RS05530 (WP_045931075.1, 389 aa), UZ73_RS09695 (WP_045930564.1, 386 aa), UZ73_RS09980 (WP_035269274.1, 393 aa), UZ73_RS10345 (WP_045930503.1, 393 aa), UZ73_RS11110 (WP_042489205.1, 431 aa), UZ73_RS12200 (WP_042485757.1, 397 aa), UZ73_RS16625 (WP_042487885.1, 401 aa)
  2 acetyl-CoA = acetoacetyl-CoA + CoA
- FadB, 3-hydroxyacyl-CoA dehydrogenase (COG1250; EC 1.1.1.35): UZ73_RS08810 (WP_045930702.1, 511 aa), UZ73_RS09115 (WP_042488593.1, 338 aa), UZ73_RS11105 (WP_045930427.1, 647 aa), UZ73_RS12195 (WP_042486100.1, 784 aa)
  a (3S)-3-hydroxyacyl-CoA + NAD(+) = a 3-oxoacyl-CoA + NADH + H(+)
- CaiD, Enoyl-CoA hydratase/carnithine racemase (COG1024; EC 4.2.1.17;EC 4.2.1.149): UZ73_RS00320 (WP_045929893.1, 375 aa), UZ73_RS01330 (WP_009461766.1, 264 aa), UZ73_RS02235 (WP_042481663.1, 263 aa), UZ73_RS06510 (WP_042483645.1, 255 aa), UZ73_RS07535 (WP_042483039.1, 256 aa), UZ73_RS08825 (WP_045930700.1, 247 aa), UZ73_RS09380 (WP_045930595.1, 263 aa), UZ73_RS10510 (WP_042485005.1, 276 aa), UZ73_RS10635 (WP_045930470.1, 272 aa), UZ73_RS11105 (WP_045930427.1, 647 aa), UZ73_RS12195 (WP_042486100.1, 784 aa), UZ73_RS12825 (WP_035270221.1, 258 aa), UZ73_RS14295 (WP_045929732.1, 250 aa), UZ73_RS14320 (WP_045929736.1, 250 aa)
  (1) a 4-saturated-(3S)-3-hydroxyacyl-CoA = a (3E)-enoyl-CoA + H2O. (2) a (3S)-3-hydroxyacyl-CoA = a (2E)-enoyl-CoA + H2O; (R)-carnitinyl-CoA = crotonobetainyl-CoA + H2O
- CaiA, Acyl-CoA dehydrogenase (COG1960; EC 1.3.99.-): UZ73_RS00325 (WP_045929894.1, 382 aa), UZ73_RS02315 (WP_042481691.1, 605 aa), UZ73_RS03805 (WP_045930266.1, 411 aa), UZ73_RS05605 (WP_045931064.1, 533 aa), UZ73_RS06895 (WP_045930928.1, 397 aa), UZ73_RS09970 (WP_026483861.1, 392 aa), UZ73_RS10145 (WP_081045450.1, 432 aa), UZ73_RS10165 (WP_144433400.1, 399 aa), UZ73_RS10170 (WP_045930523.1, 421 aa), UZ73_RS10620 (WP_045930473.1, 382 aa), UZ73_RS11050 (WP_045930434.1, 363 aa), UZ73_RS11115 (WP_045930426.1, 781 aa), UZ73_RS17180 (WP_045931541.1, 570 aa), UZ73_RS17460 (WP_045931498.1, 397 aa)
- AcpP, Acyl carrier protein (COG0236): UZ73_RS03320 (WP_003800961.1, 79 aa), UZ73_RS19910 (WP_223253984.1, 1216 aa)
